Lysine biosynthesis - Bacillus cabrialesii
KEGG pathway bcab00300
Organism: Bacillus cabrialesii (Prokaryotes > Bacteria > Bacilli > Bacillus)
Genes are placed on KEGG's reference pathway by orthology. The organism may not use every step.
Class: Metabolism > Amino acid metabolism

## Lysine biosynthesis, acetyl-DAP pathway, aspartate => lysine (module M00525, complete in this genome)
(1) L-Aspartate => 4-Phospho-L-aspartate. ATP + L-Aspartate <=> ADP + 4-Phospho-L-aspartate (R00480, EC 2.7.2.4). Catalysed by aspartate kinase: EFK13_02340, dapG (EFK13_09210), EFK13_14470.
(2) 4-Phospho-L-aspartate => L-Aspartate 4-semialdehyde. L-Aspartate 4-semialdehyde + Orthophosphate + NADP+ <=> 4-Phospho-L-aspartate + NADPH + H+ (R02291, EC 1.2.1.11). Catalysed by aspartate-semialdehyde dehydrogenase: asd (EFK13_09205).
(3) L-Aspartate 4-semialdehyde => (2S,4S)-4-Hydroxy-2,3,4,5-tetrahydrodipicolinate. L-Aspartate 4-semialdehyde + Pyruvate <=> (2S,4S)-4-Hydroxy-2,3,4,5-tetrahydrodipicolinate + H2O (R10147, EC 4.3.3.7). Catalysed by 4-hydroxy-tetrahydrodipicolinate synthase: dapA (EFK13_09215).
(4) (2S,4S)-4-Hydroxy-2,3,4,5-tetrahydrodipicolinate => 2,3,4,5-Tetrahydrodipicolinate. 2,3,4,5-Tetrahydrodipicolinate + NAD+ + H2O <=> (2S,4S)-4-Hydroxy-2,3,4,5-tetrahydrodipicolinate + NADH + H+ (R04198, EC 1.17.1.8). Catalysed by 4-hydroxy-tetrahydrodipicolinate reductase: dapB (EFK13_11405). Alternatively: 2,3,4,5-Tetrahydrodipicolinate + NADP+ + H2O <=> (2S,4S)-4-Hydroxy-2,3,4,5-tetrahydrodipicolinate + NADPH + H+ (R04199, EC 1.17.1.8). Catalysed by 4-hydroxy-tetrahydrodipicolinate reductase: dapB.
(5) 2,3,4,5-Tetrahydrodipicolinate => N-Acetyl-L-2-amino-6-oxopimelate. 2,3,4,5-Tetrahydrodipicolinate + Acetyl-CoA + H2O <=> N-Acetyl-L-2-amino-6-oxopimelate + CoA (R04364, EC 2.3.1.89). Catalysed by tetrahydrodipicolinate N-acetyltransferase: dapD (EFK13_07885).
(6) N-Acetyl-L-2-amino-6-oxopimelate => N6-Acetyl-LL-2,6-diaminoheptanedioate. N6-Acetyl-LL-2,6-diaminoheptanedioate + 2-Oxoglutarate <=> N-Acetyl-L-2-amino-6-oxopimelate + L-Glutamate (R04467, EC 2.6.1.-). Catalysed by aminotransferase: EFK13_07795.
(7) N6-Acetyl-LL-2,6-diaminoheptanedioate <=> LL-2,6-Diaminoheptanedioate. N6-Acetyl-LL-2,6-diaminoheptanedioate + H2O <=> Acetate + LL-2,6-Diaminoheptanedioate (R02733, EC 3.5.1.47). Catalysed by N-acetyldiaminopimelate deacetylase: EFK13_07890.
(8) LL-2,6-Diaminoheptanedioate <=> meso-2,6-Diaminoheptanedioate (R02735, EC 5.1.1.7). Catalysed by diaminopimelate epimerase: dapF (EFK13_16490).
(9) meso-2,6-Diaminoheptanedioate => L-Lysine. meso-2,6-Diaminoheptanedioate <=> L-Lysine + CO2 (R00451, EC 4.1.1.20). Catalysed by diaminopimelate decarboxylase: lysA (EFK13_11855).

## Lysine biosynthesis, succinyl-DAP pathway, aspartate => lysine (module M00016, partly present)
(1) L-Aspartate => 4-Phospho-L-aspartate. Reaction R00480 (EFK13_02340, dapG, EFK13_14470), as in step 1 of module M00525.
(2) 4-Phospho-L-aspartate => L-Aspartate 4-semialdehyde. Reaction R02291 (asd), as in step 2 of module M00525.
(3) L-Aspartate 4-semialdehyde => (2S,4S)-4-Hydroxy-2,3,4,5-tetrahydrodipicolinate. Reaction R10147 (dapA), as in step 3 of module M00525.
(4) (2S,4S)-4-Hydroxy-2,3,4,5-tetrahydrodipicolinate => 2,3,4,5-Tetrahydrodipicolinate. Reaction R04198 (dapB), as in step 4 of module M00525. Alternatively: Reaction R04199 (dapB), as in step 4 of module M00525.
(5) 2,3,4,5-Tetrahydrodipicolinate => N-Succinyl-2-L-amino-6-oxoheptanedioate. Reaction R04365. No gene is listed for this step.
(6) N-Succinyl-2-L-amino-6-oxoheptanedioate <=> N-Succinyl-LL-2,6-diaminoheptanedioate. N-Succinyl-LL-2,6-diaminoheptanedioate + 2-Oxoglutarate <=> N-Succinyl-2-L-amino-6-oxoheptanedioate + L-Glutamate (R04475, EC 2.6.1.17). Catalysed by acetylornithine/N-succinyldiaminopimelate aminotransferase: EFK13_06280.
(7) N-Succinyl-LL-2,6-diaminoheptanedioate => LL-2,6-Diaminoheptanedioate. N-Succinyl-LL-2,6-diaminoheptanedioate + H2O <=> Succinate + LL-2,6-Diaminoheptanedioate (R02734, EC 3.5.1.18). Catalysed by succinyl-diaminopimelate desuccinylase: pepV (EFK13_15245).
(8) LL-2,6-Diaminoheptanedioate <=> meso-2,6-Diaminoheptanedioate. Reaction R02735 (dapF), as in step 8 of module M00525.
(9) meso-2,6-Diaminoheptanedioate => L-Lysine. Reaction R00451 (lysA), as in step 9 of module M00525.

## Further reactions
- meso-2,6-Diaminoheptanedioate => UDP-N-acetylmuramoyl-L-alanyl-gamma-D-glutamyl-meso-2,6-diaminopimelate. ATP + UDP-N-acetylmuramoyl-L-alanyl-D-glutamate + meso-2,6-Diaminoheptanedioate <=> ADP + Orthophosphate + UDP-N-acetylmuramoyl-L-alanyl-gamma-D-glutamyl-meso-2,6-diaminopimelate (R02788, EC 6.3.2.13). Catalysed by UDP-N-acetylmuramoyl-L-alanyl-D-glutamate--2,6-diaminopimelate ligase: EFK13_08415.
- UDP-N-acetylmuramoyl-L-alanyl-gamma-D-glutamyl-meso-2,6-diaminopimelate => UDP-N-acetylmuramoyl-L-alanyl-D-glutamyl-6-carboxy-L-lysyl-D-alanyl-D-alanine. ATP + UDP-N-acetylmuramoyl-L-alanyl-gamma-D-glutamyl-meso-2,6-diaminopimelate + D-Alanyl-D-alanine <=> ADP + Orthophosphate + UDP-N-acetylmuramoyl-L-alanyl-D-glutamyl-6-carboxy-L-lysyl-D-alanyl-D-alanine (R04617, EC 6.3.2.10). Catalysed by UDP-N-acetylmuramoyl-tripeptide--D-alanyl-D-alanine ligase: EFK13_02750.
- L-Homoserine <=> L-Aspartate 4-semialdehyde. L-Homoserine + NAD+ <=> L-Aspartate 4-semialdehyde + NADH + H+ (R01773, EC 1.1.1.3). Catalysed by homoserine dehydrogenase: EFK13_16535.
- L-Homoserine <=> L-Aspartate 4-semialdehyde. L-Homoserine + NADP+ <=> L-Aspartate 4-semialdehyde + NADPH + H+ (R01775, EC 1.1.1.3). Catalysed by homoserine dehydrogenase: EFK13_16535.

## Modules complete in this genome
- Lysine biosynthesis, acetyl-DAP pathway, aspartate => lysine (M00525)
